A KEGG organism pathway
Organism: Streptomyces glycanivorans (Prokaryotes > Bacteria > Actinomycetota > Streptomyces)
Projected from a reference pathway through KEGG orthologs, so not all of it need apply to this organism.
Only part of this genome's gene assignments is listed here.

## Reactions
L-Tyrosine => L-Tyrosyl-tRNA(Tyr). ATP + L-Tyrosine + tRNA(Tyr) <=> AMP + Diphosphate + L-Tyrosyl-tRNA(Tyr) (R02918, EC 6.1.1.1). Catalysed by tyrosyl-tRNA synthetase: tyrS (P8A20_28735).
L-Alanine => L-Alanyl-tRNA. ATP + L-Alanine + tRNA(Ala) <=> AMP + Diphosphate + L-Alanyl-tRNA (R03038, EC 6.1.1.7). Catalysed by alanyl-tRNA synthetase: alaS (P8A20_31225).
L-Arginine => L-Arginyl-tRNA(Arg). ATP + L-Arginine + tRNA(Arg) <=> AMP + Diphosphate + L-Arginyl-tRNA(Arg) (R03646, EC 6.1.1.19). Catalysed by arginyl-tRNA synthetase: P8A20_11455, argS (P8A20_20280).
L-Asparaginyl-tRNA(Asn) => L-Aspartyl-tRNA(Asn). L-Asparaginyl-tRNA(Asn) + L-Glutamate + Orthophosphate + ADP <=> L-Aspartyl-tRNA(Asn) + L-Glutamine + ATP + H2O (R04212, EC 6.3.5.6). Catalysed by aspartyl-tRNA(Asn)/glutamyl-tRNA(Gln) amidotransferase subunit B: gatB (P8A20_10655); aspartyl-tRNA(Asn)/glutamyl-tRNA(Gln) amidotransferase subunit C: gatC (P8A20_10670).
L-Cysteine => L-Cysteinyl-tRNA(Cys). ATP + L-Cysteine + tRNA(Cys) <=> AMP + Diphosphate + L-Cysteinyl-tRNA(Cys) (R03650, EC 6.1.1.16). Catalysed by cysteinyl-tRNA synthetase: cysS (P8A20_16135).
Glutaminyl-tRNA => L-Glutamyl-tRNA(Gln). Glutaminyl-tRNA + L-Glutamate + Orthophosphate + ADP <=> L-Glutamyl-tRNA(Gln) + L-Glutamine + ATP + H2O (R03905, EC 6.3.5.7). Catalysed by aspartyl-tRNA(Asn)/glutamyl-tRNA(Gln) amidotransferase subunit B: gatB; aspartyl-tRNA(Asn)/glutamyl-tRNA(Gln) amidotransferase subunit C: gatC.
Glycine => Glycyl-tRNA(Gly). ATP + Glycine + tRNA(Gly) <=> AMP + Diphosphate + Glycyl-tRNA(Gly) (R03654, EC 6.1.1.14). Catalysed by glycyl-tRNA synthetase: P8A20_24595.
L-Histidine => L-Histidyl-tRNA(His). ATP + L-Histidine + tRNA(His) <=> AMP + Diphosphate + L-Histidyl-tRNA(His) (R03655, EC 6.1.1.21). Catalysed by histidyl-tRNA synthetase: hisS (P8A20_31185).
L-Isoleucine => L-Isoleucyl-tRNA(Ile). ATP + L-Isoleucine + tRNA(Ile) <=> AMP + Diphosphate + L-Isoleucyl-tRNA(Ile) (R03656, EC 6.1.1.5). Catalysed by isoleucyl-tRNA synthetase: ileS (P8A20_27335).
L-Leucine => L-Leucyl-tRNA. ATP + L-Leucine + tRNA(Leu) <=> AMP + Diphosphate + L-Leucyl-tRNA (R03657, EC 6.1.1.4). Catalysed by leucyl-tRNA synthetase: leuS (P8A20_24365).
L-Lysine => L-Lysyl-tRNA. ATP + L-Lysine + tRNA(Lys) <=> AMP + Diphosphate + L-Lysyl-tRNA (R03658, EC 6.1.1.6). Catalysed by lysyl-tRNA synthetase, class I: lysS (P8A20_20285).
L-Methionine => L-Methionyl-tRNA. ATP + L-Methionine + tRNA(Met) <=> AMP + Diphosphate + L-Methionyl-tRNA (R03659, EC 6.1.1.10). Catalysed by methionyl-tRNA synthetase: metG (P8A20_18580).
L-Phenylalanine => L-Phenylalanyl-tRNA(Phe). ATP + L-Phenylalanine + tRNA(Phe) <=> AMP + Diphosphate + L-Phenylalanyl-tRNA(Phe) (R03660, EC 6.1.1.20). Catalysed by phenylalanyl-tRNA synthetase alpha chain: pheS (P8A20_30045); phenylalanyl-tRNA synthetase beta chain: pheT (P8A20_30050).
L-Proline => L-Prolyl-tRNA(Pro). ATP + L-Proline + tRNA(Pro) <=> AMP + Diphosphate + L-Prolyl-tRNA(Pro) (R03661, EC 6.1.1.15). Catalysed by prolyl-tRNA synthetase: P8A20_09615.
L-Serine => L-Seryl-tRNA(Ser). ATP + L-Serine + tRNA(Ser) <=> AMP + Diphosphate + L-Seryl-tRNA(Ser) (R03662, EC 6.1.1.11). Catalysed by seryl-tRNA synthetase: serS (P8A20_17780).
L-Threonine => L-Threonyl-tRNA(Thr). ATP + L-Threonine + tRNA(Thr) <=> AMP + Diphosphate + L-Threonyl-tRNA(Thr) (R03663, EC 6.1.1.3). Catalysed by threonyl-tRNA synthetase: thrS (P8A20_30955).
L-Tryptophan => L-Tryptophanyl-tRNA(Trp). ATP + L-Tryptophan + tRNA(Trp) <=> AMP + Diphosphate + L-Tryptophanyl-tRNA(Trp) (R03664, EC 6.1.1.2). Catalysed by tryptophanyl-tRNA synthetase: trpS (P8A20_13760), trpS (P8A20_18655).
L-Valine => L-Valyl-tRNA(Val). ATP + L-Valine + tRNA(Val) <=> AMP + Diphosphate + L-Valyl-tRNA(Val) (R03665, EC 6.1.1.9). Catalysed by valyl-tRNA synthetase: P8A20_24110.
L-Aspartate => L-Aspartyl-tRNA(Asp). tRNA(Asp) + L-Aspartate + ATP <=> L-Aspartyl-tRNA(Asp) + Diphosphate + AMP (R05577, EC 6.1.1.12). Catalysed by aspartyl-tRNA synthetase: aspS (P8A20_18565).
L-Glutamate => L-Glutamyl-tRNA(Glu). tRNA(Glu) + L-Glutamate + ATP <=> L-Glutamyl-tRNA(Glu) + Diphosphate + AMP (R05578, EC 6.1.1.17). Catalysed by glutamyl-tRNA synthetase: gltX (P8A20_10165).
L-Serine => L-Seryl-tRNA(Sec). ATP + L-Serine + tRNA(Sec) <=> AMP + Diphosphate + L-Seryl-tRNA(Sec) (R08218, EC 6.1.1.11). Catalysed by seryl-tRNA synthetase: serS.

## Other genes on the map
P8A20_17080: tRNA-Glu [K14224]
P8A20_27715: tRNA-Leu [K14228]
P8A20_24070: tRNA-Pro [K14232]
P8A20_09380: tRNA-Thr [K14234]

Name of this pathway: Aminoacyl-tRNA biosynthesis - Streptomyces glycanivorans
KEGG pathway sgly00970
Class: Genetic Information Processing > Translation
